Organism: Caenorhabditis latens. Proteins placed by automatic annotation (unreviewed entries).

Sub-pathway: acetoacetate and fumarate from L-phenylalanine
Step 1 of 6: phenylalanine 4-monooxygenase (EC 1.14.16.1). Genes: FL83_09326 (A0A261C1D9)
  (6R)-L-erythro-5,6,7,8-tetrahydrobiopterin + L-phenylalanine + O2 = (4aS,6R)-4a-hydroxy-L-erythro-5,6,7,8-tetrahydrobiopterin + L-tyrosine [RHEA:20273]
Step 2 of 6: tyrosine transaminase (EC 2.6.1.5); aromatic-amino-acid transaminase (EC 2.6.1.57). Genes: FL83_01699 (A0A261CPN8)
  L-tyrosine + 2-oxoglutarate = 3-(4-hydroxyphenyl)pyruvate + L-glutamate [RHEA:15093]
Step 4 of 6: homogentisate 1,2-dioxygenase (EC 1.13.11.5). Genes: FL83_05146 (A0A261CEZ8)
  homogentisate + O2 = 4-maleylacetoacetate + H(+) [RHEA:15449]
Step 5 of 6: maleylacetoacetate isomerase (EC 5.2.1.2). Genes: FL83_17233 (A0A261B6W6), FL83_03517 (A0A261CJF1)
  4-maleylacetoacetate = 4-fumarylacetoacetate [RHEA:14817]
Step 6 of 6: fumarylacetoacetase (EC 3.7.1.2). Genes: FL83_00351 (A0A261CTV3)
  4-fumarylacetoacetate + H2O = acetoacetate + fumarate + H(+) [RHEA:10244]

Pathway: L-phenylalanine degradation (amino-acid degradation) in Caenorhabditis latens.
